A6KNH0
Organism: Rattus norvegicus (translated from human by orthology)
Identifier: A6KNH0

Regulation collected from pathway and interaction resources:
A0A0G2JSI8 regulates transcription of A6KNH0 [HTRIdb; PMID 20610535]
A0A8I5ZMQ8 represses transcription of A6KNH0 [ORegAnno, PAZAR, DoRothEA confidence A; PMID 22951020]
Creb1 (Cyclic AMP-responsive element-binding protein 1) induces transcription of A6KNH0 [ExTRI, NTNU.Curated, RegNetwork, TRED, DoRothEA confidence D; PMID 12554781]
Foxo1 (Forkhead box protein O1) induces transcription of A6KNH0 [TFactS; PMID 16492665]
Foxp3 regulates transcription of A6KNH0 [HTRIdb; PMID 20554955]
Srebf1 (Sterol regulatory element-binding protein 1) induces transcription of A6KNH0 [ExTRI, NTNU.Curated, ReMap, TFactS, DoRothEA confidence A; PMID 18272928]
Srebf2 induces transcription of A6KNH0 [ExTRI, GEREDB, NTNU.Curated, TFactS, DoRothEA confidence D; PMID 18272928]
Binding partners, no direction known: A6JDY2 [HINT, IntAct; PMID 20674861, 27238017, 27551080, 32544384]